One subsystem of AGORA2 Gemella sanguinis ATCC700632, a genome-scale metabolic model of Gemella sanguinis ATCC700632, version 2.01: 3 reactions and 1 gene.
Reactions are grouped by the subsystem they have in other AGORA2 strains.

1. raffinose hydrolyzing enzyme, EC 3.2.1.26
   H2O + Raffinose => D-Fructose + Melibiose  (cytoplasm)
   Genes: g.241224.CDS.968

2. a-galactosidase (melibiose), EC 3.2.1.22
   H2O + Melibiose => D-Galactose + D-glucose  (cytoplasm)

3. sucrose hydrolyzing enzyme, EC 3.2.1.26
   H2O + Sucrose => D-Fructose + D-glucose  (cytoplasm)

Subsystem: Plant polysaccharide degradation